One subsystem of EMBL GEMs Paenibacillus mucilaginosus 3016, a genome-scale metabolic model of Paenibacillus mucilaginosus 3016: 89 reactions and 3 genes.
The model file names no subsystems; reactions are grouped by the subsystem or pathway that their identifiers have in BiGG, VMH, KEGG or MetaCyc, so a group may be only a fragment of its pathway.

1. 23cAMP transport via diffusion (extracellular to periplasm)
   2',3'-Cyclic AMP [extracellular space] <-> 2',3'-Cyclic AMP [periplasm]

2. 23cCMP transport via diffusion (extracellular to periplasm)
   2',3'-Cyclic CMP [extracellular space] <-> 2',3'-Cyclic CMP [periplasm]

3. 23cGMP transport via diffusion (extracellular to periplasm)
   2',3'-Cyclic GMP [extracellular space] <-> 2',3'-Cyclic GMP [periplasm]

4. 23cUMP transport via diffusion (extracellular to periplasm)
   2',3'-Cyclic UMP [extracellular space] <-> 2',3'-Cyclic UMP [periplasm]

5. 3 hydroxyphenylacetic acid transport via diffusion extracellular to periplasm
   3 Hydroxyphenylacetic acid [extracellular space] <-> 3 Hydroxyphenylacetic acid [periplasm]
   Genes: WP_014369096.1

6. LalaDgluMdap (tripeptide) transport via diffusion (extracellular to periplasm)
   L-alanine-D-glutamate-meso-2,6-diaminoheptanedioate [extracellular space] <-> L-alanine-D-glutamate-meso-2,6-diaminoheptanedioate [periplasm]

7. 4-aminobutyrate transport via diffusion (extracellular to periplasm)
   4-Aminobutanoate [extracellular space] <-> 4-Aminobutanoate [periplasm]

8. N-Acetyl-D-glucosamine transport via diffusion (extracellular to periplasm)
   N-Acetyl-D-glucosamine [extracellular space] <-> N-Acetyl-D-glucosamine [periplasm]

9. Acetate transport via diffusion (extracellular to periplasm)
   Acetate [extracellular space] <-> Acetate [periplasm]
   Genes: WP_013914644.1

10. Adenine transport via diffusion (extracellular to periplasm)
   Adenine [extracellular space] <-> Adenine [periplasm]

11. Alpha-ketoglutarate transport via diffusion (extracellular to periplasm)
   2-Oxoglutarate [extracellular space] <-> 2-Oxoglutarate [periplasm]

12. GlcNAc-anhMurNAc transport via diffusion (extracellular to periplasm)
   N-Acetyl-D-glucosamine(anhydrous)N-Acetylmuramic acid [extracellular space] <-> N-Acetyl-D-glucosamine(anhydrous)N-Acetylmuramic acid [periplasm]

13. L-arginine transport via diffusion (extracellular to periplasm)
   L-Arginine [extracellular space] <-> L-Arginine [periplasm]

14. L-ascorbate transport via diffusion (extracellular to periplasm)
   L-Ascorbate [extracellular space] <-> L-Ascorbate [periplasm]

15. Arsenite transport via diffusion (extracellular to periplasm)
   Arsenite [extracellular space] <-> Arsenite [periplasm]

16. Butanesulfonate transport via diffusion (extracellular to periplasm)
   Butanesulfonate [extracellular space] <-> Butanesulfonate [periplasm]
   Genes: WP_013914644.1

17. Butyrate transport via diffusion (extracellular to periplasm)
   Butyrate (n-C4:0) [extracellular space] <-> Butyrate (n-C4:0) [periplasm]
   Genes: WP_013914644.1

18. Calcium (Ca+2) transport via diffusion (extracellular to periplasm), EC 3.6.3.8
   Calcium [extracellular space] <-> Calcium [periplasm]
   Genes: WP_013914644.1

19. Cadmium (Cd+2) transport via diffusion (extracellular to periplasm)
   Cadmium [extracellular space] <-> Cadmium [periplasm]
   Genes: WP_013914644.1

20. L-Cysteinylglycine transport via diffusion (extracellular to periplasm)
   Cys-Gly [extracellular space] <-> Cys-Gly [periplasm]

21. Cellobiose transport transport via diffusion extracellular to periplasm
   Cellobiose [extracellular space] <-> Cellobiose [periplasm]
   Genes: WP_014369096.1

22. Cellobiose transport via permease
   Cellobiose [periplasm] -> Cellobiose [cytosol]

23. Chloride (Cl-1) transport via diffusion (extracellular to periplasm)
   Chloride [extracellular space] <-> Chloride [periplasm]
   Genes: WP_013914644.1

24. CO2 transport via diffusion (extracellular to periplasm)
   CO2 [extracellular space] <-> CO2 [periplasm]
   Genes: WP_013914644.1

25. Cobalt (Co+2) transport via diffusion (extracellular to periplasm)
   Co2+ [extracellular space] <-> Co2+ [periplasm]
   Genes: WP_013914644.1

26. L-carnitine transport via diffusion (extracellular to periplasm)
   L-Carnitine [extracellular space] <-> L-Carnitine [periplasm]

27. Copper (Cu+2) transport via diffusion (extracellular to periplasm)
   Cu2+ [extracellular space] <-> Cu2+ [periplasm]
   Genes: WP_013914644.1

28. Copper (Cu+1) transport via diffusion (extracellular to periplasm)
   Cu+ [extracellular space] <-> Cu+ [periplasm]
   Genes: WP_013914644.1

29. Cytidine transport via diffusion (extracellular to periplasm)
   Cytidine [extracellular space] <-> Cytidine [periplasm]

30. D-arabinose transport via diffusion (extracellular to periplasm)
   D Arabinose [extracellular space] <-> D Arabinose [periplasm]
   Genes: WP_014369096.1

31. 2-dehydro-3-deoxy-D-gluconate transport via diffusion (extracellular to periplasm)
   2-Dehydro-3-deoxy-D-gluconate [extracellular space] <-> 2-Dehydro-3-deoxy-D-gluconate [periplasm]

32. Ethanesulfonate transport via diffusion (extracellular to periplasm)
   Ethanesulfonate [extracellular space] <-> Ethanesulfonate [periplasm]
   Genes: WP_013914644.1

33. Ethanol transport via diffusion (extracellular to periplasm)
   Ethanol [extracellular space] <-> Ethanol [periplasm]
   Genes: WP_013914644.1

34. Iron (II) transport via diffusion (extracellular to periplasm)
   Fe2+ [extracellular space] <-> Fe2+ [periplasm]
   Genes: WP_013914644.1

35. Iron (III) transport via diffusion (extracellular to periplasm)
   Fe3+ [extracellular space] <-> Fe3+ [periplasm]
   Genes: WP_013914644.1

36. Formate transport via diffusion (extracellular to periplasm)
   Formate [extracellular space] <-> Formate [periplasm]
   Genes: WP_013914644.1

37. Fumarate transport via diffusion (extracellular to periplasm)
   Fumarate [extracellular space] <-> Fumarate [periplasm]

38. D-galacturonate transport via diffusion (extracellular to periplasm)
   D-Galacturonate [extracellular space] <-> D-Galacturonate [periplasm]
   Genes: WP_013914644.1

39. D-glucuronat transport via diffusion (extracellular to periplasm)
   D-Glucuronate [extracellular space] <-> D-Glucuronate [periplasm]
   Genes: WP_013914644.1

40. L-glutamine transport via diffusion (extracellular to periplasm)
   L-Glutamine [extracellular space] <-> L-Glutamine [periplasm]

41. Glycerol transport via diffusion (extracellular to periplasm)
   Glycerol [extracellular space] <-> Glycerol [periplasm]
   Genes: WP_013914644.1

42. Guanosine transport via diffusion (extracellular to periplasm)
   Guanosine [extracellular space] <-> Guanosine [periplasm]

43. H2O transport via diffusion (extracellular to periplasm)
   H2O [extracellular space] <-> H2O [periplasm]
   Genes: WP_013913955.1 or WP_013914644.1 (can also be spontaneous)

44. Hydrogen transport via diffusion (extracellular to periplasm)
   H2 [extracellular space] <-> H2 [periplasm]
   Genes: WP_013914644.1

45. Proton transport via diffusion (extracellular to periplasm)
   H+ [extracellular space] <-> H+ [periplasm]
   Genes: WP_013914644.1

46. Hypoxanthine transport via diffusion (extracellular to periplasm)
   Hypoxanthine [extracellular space] <-> Hypoxanthine [periplasm]
   Genes: WP_013914644.1

47. Citrate transport via diffusion extracellular to periplasm
   Isocitrate [extracellular space] <-> Isocitrate [periplasm]

48. L-isoleucine transport via diffusion (extracellular to periplasm)
   L-Isoleucine [extracellular space] <-> L-Isoleucine [periplasm]
   Genes: WP_013914644.1

49. Isethionate transport via diffusion (extracellular to periplasm)
   Isethionic acid [extracellular space] <-> Isethionic acid [periplasm]
   Genes: WP_013914644.1

50. Potassium transport via diffusion (extracellular to periplasm)
   Potassium [extracellular space] <-> Potassium [periplasm]
   Genes: WP_013914644.1

51. L-leucine transport via diffusion (extracellular to periplasm)
   L-Leucine [extracellular space] <-> L-Leucine [periplasm]
   Genes: WP_013914644.1

52. L-lysine transport via diffusion (extracellular to periplasm)
   L-Lysine [extracellular space] <-> L-Lysine [periplasm]
   Genes: WP_013914644.1

53. D-Malate transport via diffusion (extracellular to periplasm)
   D-Malate [extracellular space] <-> D-Malate [periplasm]

54. Malate transport via diffusion (extracellular to periplasm)
   L-Malate [extracellular space] <-> L-Malate [periplasm]

55. Melibiose transport via diffusion (extracellular to periplasm)
   Melibiose [extracellular space] <-> Melibiose [periplasm]

56. Methanol transport via diffusion (extracellular to periplasm)
   Methanol [extracellular space] <-> Methanol [periplasm]
   Genes: WP_013914644.1

57. Magnesium (Mg+2) transport via diffusion (extracellular to periplasm)
   Magnesium [extracellular space] <-> Magnesium [periplasm]
   Genes: WP_013914644.1

58. Manganese (Mn+2) transport via diffusion (extracellular to periplasm)
   Mn2+ [extracellular space] <-> Mn2+ [periplasm]
   Genes: WP_013914644.1

59. Molybdate transport via diffusion (extracellular to periplasm)
   Molybdate [extracellular space] <-> Molybdate [periplasm]
   Genes: WP_013914644.1

60. Methanesulfonate transport via diffusion (extracellular to periplasm)
   Methanesulfonate [extracellular space] <-> Methanesulfonate [periplasm]
   Genes: WP_013914644.1

61. Nitrious oxide transport via diffusion (extracellular to periplasm)
   Nitrous oxide [extracellular space] <-> Nitrous oxide [periplasm]

62. Sodium transport via diffusion (extracellular to periplasm)
   Sodium [extracellular space] <-> Sodium [periplasm]
   Genes: WP_013914644.1

63. Ammonia transport via diffusion (extracellular to periplasm)
   Ammonium [extracellular space] <-> Ammonium [periplasm]
   Genes: WP_013914644.1 (can also be spontaneous)

64. Nickel transport via diffusion (extracellular to periplasm)
   Nickel [extracellular space] <-> Nickel [periplasm]
   Genes: WP_013914644.1

65. Nitrite transport via diffusion (extracellular to periplasm)
   Nitrite [extracellular space] <-> Nitrite [periplasm]
   Genes: WP_013914644.1

66. Nitrate transport via diffusion (extracellular to periplasm)
   Nitrate [extracellular space] <-> Nitrate [periplasm]
   Genes: WP_013914644.1

67. Oxaloacetate transport via diffusion extracellular to periplasm, EC 5.3.2.2
   Oxaloacetate [extracellular space] <-> Oxaloacetate [periplasm]

68. Orotate transport via diffusion (extracellular to periplasm)
   Orotate [extracellular space] <-> Orotate [periplasm]

69. L-phenylalanine transport via diffusion (extracellular to periplasm)
   L-Phenylalanine [extracellular space] <-> L-Phenylalanine [periplasm]

70. Phosphate transport via diffusion (extracellular to periplasm)
   Phosphate [extracellular space] <-> Phosphate [periplasm]
   Genes: WP_013914644.1

71. Propionate transport via diffusion
   Propionate (n-C3:0) [extracellular space] <-> Propionate (n-C3:0) [periplasm]
   Genes: WP_013914644.1

72. Psicoselysine transporter via diffusion (extracellular)
   Psicoselysine [extracellular space] <-> Psicoselysine [periplasm]

73. Putrescine transport via diffusion (extracellular to periplasm)
   Putrescine [extracellular space] <-> Putrescine [periplasm]

74. Pyruvate transport via diffusion (extracellular to periplasm)
   Pyruvate [extracellular space] <-> Pyruvate [periplasm]
   Genes: WP_013914644.1

75. Raffinose transport transport via diffusion extracellular to periplasm
   Raffinose [extracellular space] <-> Raffinose [periplasm]
   Genes: WP_014369096.1

76. Ribose transport via diffusion (extracellular to periplasm)
   D-Ribose [extracellular space] <-> D-Ribose [periplasm]

77. Sulfite transport via diffusion (extracellular to periplasm)
   Sulfite [extracellular space] <-> Sulfite [periplasm]
   Genes: WP_013914644.1

78. Sulfate transport via diffusion (extracellular to periplasm)
   Sulfate [extracellular space] <-> Sulfate [periplasm]
   Genes: WP_013914644.1

79. Spermidine transport via diffusion (extracellular to periplasm)
   Spermidine [extracellular space] <-> Spermidine [periplasm]

80. Succinate transport via diffusion (extracellular to periplasm)
   Succinate [extracellular space] <-> Succinate [periplasm]

81. Sulfoaceate transport via diffusion (extracellular to periplasm)
   Sulfoacetate [extracellular space] <-> Sulfoacetate [periplasm]
   Genes: WP_013914644.1

82. Taurine transport via diffusion (extracellular to periplasm)
   Taurine [extracellular space] <-> Taurine [periplasm]
   Genes: WP_013914644.1

83. L-threonine transport via diffusion (extracellular to periplasm)
   L-Threonine [extracellular space] <-> L-Threonine [periplasm]

84. Thiosulfate transport via diffusion (extracellular to periplasm)
   Thiosulfate [extracellular space] <-> Thiosulfate [periplasm]
   Genes: WP_013914644.1

85. UMP transport via diffusion (extracellular to periplasm)
   UMP [extracellular space] <-> UMP [periplasm]

86. Uracil transport via diffusion (extracellular to periplasm)
   Uracil [extracellular space] <-> Uracil [periplasm]

87. L-valine transport via diffusion (extracellular to periplasm)
   L-Valine [extracellular space] <-> L-Valine [periplasm]
   Genes: WP_013914644.1

88. D-xylose transport via diffusion (extracellular to periplasm)
   D-Xylose [extracellular space] <-> D-Xylose [periplasm]

89. Zinc (Zn+2) transport via diffusion (extracellular to periplasm)
   Zinc [extracellular space] <-> Zinc [periplasm]
   Genes: WP_013914644.1

Subsystem: Transport, Outer Membrane Porin